Organism: Solanum lycopersicum
Source: MapMan bin assignment (PLAZA 5.0)

Genes assigned to this bin (6):
LOC101259362, LOC101244053, LOC101248386, LOC101264581, LOC101259523, Solyc06g074010.3

MapMan bin: RNA biosynthesis > transcriptional regulation > transcription factor (E2F)
Identifier: 15.5.10
Parent bin: RNA biosynthesis > transcriptional regulation
